Organism: Carica papaya
Source: PapayaCyc enzyme list, placed on PMN pathways by enzyme name (computationally predicted pathway/genome database)

Reactions in order:
1. L-phenylalanine => trans-cinnamate + ammonium (EC 4.3.1.25, 4.3.1.24)
   enzyme: phenylalanine ammonia-lyase, encoded by EVM.TU.SUPERCONTIG_2443.2, EVM.TU.SUPERCONTIG_311.1, EVM.TU.SUPERCONTIG_390.3, EVM.TU.SUPERCONTIG_92.120, evm.TU.contig_40737
2. trans-cinnamate + coenzyme A + ATP => (E)-cinnamoyl-CoA + AMP + diphosphate (EC 6.2.1)
   enzyme: cinnamate:CoA ligase, encoded by EVM.TU.SUPERCONTIG_856.1

Genes (6): EVM.TU.SUPERCONTIG_2443.2, EVM.TU.SUPERCONTIG_311.1, EVM.TU.SUPERCONTIG_390.3, EVM.TU.SUPERCONTIG_92.120, evm.TU.contig_40737, EVM.TU.SUPERCONTIG_856.1

This is the pathway cinnamoyl-CoA biosynthesis

Identifier: PWY-6457
Synonyms: (E)-cinnamoyl-CoA biosynthesis; trans-cinnamoyl-coenzyme A biosynthesis; cinnamoyl-CoA biosynthesis
Pathway class: Aromatic Compound Biosynthesis; Cinnamate Biosynthesis
Linked pathways: salicylate -> volatile benzenoid biosynthesis I (ester formation); benzoyl-CoA -> volatile benzenoid biosynthesis I (ester formation)
Evidence in the reference record: experimental
References: PMID 12502351, 12082112, 12511484, 19896942

Summary (from the reference record of this pathway):
General Background (E)-cinnamoyl-CoA and the closely related compound, 4-coumaroyl-CoA are important precursors to a number of compound classes, including phenylpropanoids, flavonoids, and volatile benzenoids in plants and polyketides in plants and bacteria [PMID 12502351, 19258320]. Members of these classes can play many roles, for instance as defense, signaling, pigment, and aroma compounds. About This Pathway Both (E)-cinnamoyl-CoA and 4-coumaroyl-CoA are derived from trans-cinnamate produced from L-phenylalanine by the activity of a phenylalanine ammonia lysase (PAL). Their only structural difference is the presence of a hydroxyl group in the 4-position on the benzene ring. If the hydroxyl group is added directly to trans-cinnamate, then 4-coumaroyl-CoA can be made without a (E)-cinnamoyl-CoA intermediate (see phenylpropanoid biosynthesis, initial reactions and phenylpropanoid biosynthesis). However, as shown in this pathway, trans-cinnamate can be also be a direct substrate for a CoA ligase. In some cases, the (E)-cinnamoyl-CoA generated by this enzyme may be used directly in secondary metabolic pathways (e.g. benzoate biosynthesis I (CoA-dependent, β-oxidative), pinobanksin biosynthesis), however, it may also be used to produce 4-coumaroyl-CoA through a late hydroxylation (e.g. curcuminoid biosynthesis). Although PAL has been well-characterized in plants since its initial discovery in 1961 [PMID 14458851], it wasn't until much later than an enzyme believed to be responsible for catalyzing the second step in this pathway was first identified in bacteria [PMID 12502351]. In plants, the first step in this pathway is often rate limiting, for example, in the production of flavonoids. Therefore, expression levels and activity levels of PAL are often highly regulated and changes are induced by different stresses (rev. in [PMID 17612622], ex. in [PMID 16456646]).
